# Solute transport > carrier-mediated transport > MFS superfamily > DHA-1 family > metal chelator transporter (TCR)

Organism: Tripterygium wilfordii
Source: MapMan bin assignment (PLAZA 5.0)

Genes assigned to this bin (5):
TWI12G1143, TWI31G0114, TWI56G1260, TWI63G1122, TWI79G1751

Identifier: 24.2.2.2.2
Parent bin: Solute transport > carrier-mediated transport > MFS superfamily > DHA-1 family
